Organism: Aegilops tauschii
Source: MapMan bin assignment (PLAZA 5.0)

Heavy metal (6):
AET1Gv20519500 AET1Gv20559900 AET3Gv20164900 AET3Gv20303000 AET3Gv21240700 AET4Gv20290500

Arsenic (15):
AET1Gv20525000, AET2Gv21024500, AET4Gv20515700, AET4Gv20515800, AET4Gv20516000, AET4Gv20823500, AET4Gv20858000, AET6Gv20014000, AET6Gv20014600, AET6Gv20014700, AET6Gv20338300, AET7Gv20382900, AET7Gv20498400, AET7Gv21111000, AET7Gv21313400

MapMan bin: External stimuli response > toxic compounds
Identifier: 26.7
Parent bin: External stimuli response
Child terms with annotated genes: External stimuli response > toxic compounds > heavy metal (6); External stimuli response > toxic compounds > arsenic (15)
